DUMP biosynthesis in Phaeodactylum tricornutum CCAP 1055/1

Class: Pyrimidine metabolism. Proteins placed by automatic annotation (unreviewed entries).

Sub-pathway: dUMP from dCTP (dUTP route)
Step 2 of 2: dUTP diphosphatase (EC 3.6.1.23). Genes: PHATR_7646 (B5Y572)
  dUTP + H2O = dUMP + diphosphate + H(+) [RHEA:10248]
